MapMan bin: Phytohormone action > auxin > conjugation and degradation > indole-3-acetic acid-amido synthetase
Species: Oryza brachyantha
Database: MapMan bin assignment (PLAZA 5.0)
Identifier: 11.2.3.1
Parent bin: Phytohormone action > auxin > conjugation and degradation

Genes assigned to this bin (2):
- LOC102722313 (probable indole-3-acetic acid-amido synthetase GH3.8)
- OB01G40980
